A KEGG organism pathway
Organism: Maniola jurtina (meadow brown) (Eukaryotes > Animals > Insects > Lepidoptera)
Projected from a reference pathway through KEGG orthologs, so not all of it need apply to this organism.

Genes:
* mtSSB (123866300): single-stranded DNA-binding protein, mitochondrial [K03111]
* 123864799: ribonuclease H1-like [K03469; EC 3.1.26.4]
* 123864815: ribonuclease H1-like [K03469; EC 3.1.26.4]
* RpA-70 (123872660): replication protein A 70 kDa DNA-binding subunit [K07466]
* Pcna (123866836): proliferating cell nuclear antigen [K04802]
* Dna2 (123871363): DNA replication ATP-dependent helicase/nuclease DNA2 isoform X1 [K10742; EC 5.6.2.3, 3.1.-.-]
* Fen1 (123865296): flap endonuclease 1 [K04799; EC 3.1.-.-]
* DNAlig1 (123865432): DNA ligase 1 isoform X1 [K10747; EC 6.5.1.1, 6.5.1.6, 6.5.1.7]
* DNApol-alpha180 (123864637): DNA polymerase alpha catalytic subunit [K02320; EC 2.7.7.7]
* DNApol-alpha73 (123875029): DNA polymerase alpha subunit B isoform X1 [K02321]
* DNApol-alpha50 (123880566): DNA primase small subunit [K02684; EC 2.7.7.102]
* 123868756: DNA primase large subunit-like [K02685]
* Prim2 (123869420): DNA primase large subunit [K02685]
* PolD1 (123881017): DNA polymerase delta catalytic subunit [K02327; EC 2.7.7.7]
* PolD2 (123868261): DNA polymerase delta subunit 2 [K02328]
* PolD3 (123868667): DNA polymerase delta subunit 3 [K03504]
* DNApol-epsilon255 (123875357): DNA polymerase epsilon catalytic subunit 1 isoform X1 [K02324; EC 2.7.7.7]
* DNApol-epsilon58 (123865456): DNA polymerase epsilon subunit 2 [K02325; EC 2.7.7.7]
* Chrac-14 (123877958): DNA polymerase epsilon subunit 3 [K02326; EC 2.7.7.7]
* PolE4 (123866884): DNA polymerase epsilon subunit 4 [K03506; EC 2.7.7.7]
* Mcm2 (123876898): DNA replication licensing factor Mcm2 [K02540; EC 5.6.2.3]
* Mcm3 (123868725): DNA replication licensing factor Mcm3 [K02541; EC 5.6.2.3]
* dpa (123875888): DNA replication licensing factor MCM4 isoform X1 [K02212; EC 5.6.2.3]
* Mcm5 (123875021): DNA replication licensing factor Mcm5 [K02209; EC 5.6.2.3]
* Mcm6 (123877635): DNA replication licensing factor Mcm6 [K02542; EC 5.6.2.3]
* Mcm7 (123864640): DNA replication licensing factor Mcm7 [K02210; EC 5.6.2.3]
* RPA2 (123872582): replication protein A 32 kDa subunit [K10739]
* Gnf1 (123864364): replication factor C subunit 1 [K10754]
* 123864800: replication factor C subunit 4 [K10755]
* RfC4 (123876456): replication factor C subunit 2 [K10755]
* RfC38 (123870414): replication factor C subunit 3 [K10756]
* RfC3 (123872643): replication factor C subunit 5 isoform X1 [K10756]
* 123870379: ribonuclease H2 subunit A [K10743; EC 3.1.26.4]
* 123879370: ribonuclease H2 subunit C isoform X1 [K10745]

This pathway is DNA replication - Maniola jurtina (meadow brown).
KEGG pathway mju03030
Class: Genetic Information Processing > Replication and repair
